Chorismate biosynthesis in Acinetobacter parvus DSM 16617 = CIP 108168

Class: Metabolic intermediate biosynthesis. Proteins placed by automatic annotation (unreviewed entries).

Sub-pathway: chorismate from D-erythrose 4-phosphate and phosphoenolpyruvate
Step 1 of 7: 3-deoxy-7-phosphoheptulonate synthase (EC 2.5.1.54). Genes: F988_01375 (N8RQB7), F988_01351 (N8RSH3)
  D-erythrose 4-phosphate + phosphoenolpyruvate + H2O = 7-phospho-2-dehydro-3-deoxy-D-arabino-heptonate + phosphate [RHEA:14717]
Step 2 of 7: 3-dehydroquinate synthase (EC 4.2.3.4). Genes: aroB (F988_02580, N8Q9S0)
  7-phospho-2-dehydro-3-deoxy-D-arabino-heptonate = 3-dehydroquinate + phosphate [RHEA:21968]
Step 3 of 7: 3-dehydroquinate dehydratase (EC 4.2.1.10). Genes: aroQ (F988_01648, N8QBN3)
  3-dehydroquinate = 3-dehydroshikimate + H2O [RHEA:21096]
Step 4 of 7: shikimate dehydrogenase (NADP(+)) (EC 1.1.1.25). Genes: aroE (F988_02506, N8Q9I7)
  shikimate + NADP(+) = 3-dehydroshikimate + NADPH + H(+) [RHEA:17737]
Step 5 of 7: shikimate kinase (EC 2.7.1.71). Genes: aroK (F988_02581, N8Q951)
  shikimate + ATP = 3-phosphoshikimate + ADP + H(+) [RHEA:13121]
Step 6 of 7: 3-phosphoshikimate 1-carboxyvinyltransferase (EC 2.5.1.19). Genes: aroA (F988_01618, N8QBL0)
  3-phosphoshikimate + phosphoenolpyruvate = 5-O-(1-carboxyvinyl)-3-phosphoshikimate + phosphate [RHEA:21256]
Step 7 of 7: chorismate synthase (EC 4.2.3.5). Genes: aroC (F988_01313, N8QCF8)
  5-O-(1-carboxyvinyl)-3-phosphoshikimate = chorismate + phosphate [RHEA:21020]
